Acetoin degradation in Amycolatopsis balhimycina DSM 5908

Class: Ketone degradation. Proteins placed by automatic annotation (unreviewed entries).

Other members. Genes: DMA12_28305 (A0A428WAS5)
